Organism: Oryza sativa Kitaake
Source: MapMan bin assignment (PLAZA 5.0)

Genes assigned to this bin (1):
- OsKitaake10g000100

MapMan bin: Protein translocation > chloroplast > inner envelope TIC translocation system > redox regulon complex > component Tic62
Identifier: 23.1.3.5.3
Parent bin: Protein translocation > chloroplast > inner envelope TIC translocation system > redox regulon complex
